Glycerophospholipid metabolism in Lentibacillus persicus

Class: Membrane lipid metabolism. Proteins placed by automatic annotation (unreviewed entries).

Member: glycerol-3-phosphate dehydrogenase [NAD(P)(+)] (EC 1.1.1.94); glycerol-3-phosphate dehydrogenase (NAD(+)) (EC 1.1.1.8). Genes: gpsA (SAMN05216238_1172, A0A1I2AP04)
  sn-glycerol 3-phosphate + NAD(+) = dihydroxyacetone phosphate + NADH + H(+) [RHEA:11092]
  sn-glycerol 3-phosphate + NADP(+) = dihydroxyacetone phosphate + NADPH + H(+) [RHEA:11096]
Member: heptaprenylglyceryl phosphate synthase (EC 2.5.1.n9). Genes: pcrB (SAMN05216238_11183, A0A1I1Z4K1)
  sn-glycerol 1-phosphate + all-trans-heptaprenyl diphosphate = 3-heptaprenyl-sn-glycero-1-phosphate + diphosphate [RHEA:33495]
